Aminobenzoate degradation in Pseudomonas aeruginosa 2 1 26
Subsystem of AGORA2 Pseudomonas aeruginosa 2 1 26, a genome-scale metabolic model of Pseudomonas aeruginosa 2 1 26, version 2.01. It holds 3 reactions and 7 genes.
Reactions are grouped by the subsystem they have in other AGORA2 strains.

1. 4-Nitrophenyl phosphate phosphohydrolase, EC 3.1.3.1, 3.1.3.2, 3.1.3.41
   4-nitrophenyl phosphate(2-) + H2O => H+ + phosphate + 4-Hydroxynitrobenzene, p-Nitrophenol  (cytoplasm)
   Genes: HMPREF1030_RS37925 or HMPREF1030_RS11955 or HMPREF1030_RS35900

2. Acylamide aminohydrolase, EC 3.5.1.4
   Benzamide + H2O => benzoate + Ammonium  (cytoplasm)
   Genes: HMPREF1030_RS10505 or HMPREF1030_RS11585 or HMPREF1030_RS09485

3. vanillate:oxygen oxidoreductase (demethylating)
   H+ + NADH + O2 + Vanillate => Protocatechuate + formaldehyde + H2O + NAD+  (cytoplasm)
   Genes: HMPREF1030_RS17700